# Methane metabolism - Mesomycoplasma dispar
KEGG pathway mds00680
Organism: Mesomycoplasma dispar (Prokaryotes > Bacteria > Mycoplasmatota > Mesomycoplasma)
The steps and any description are KEGG's general ones. This genome's genes are matched to them by orthology.
Class: Metabolism > Energy metabolism

Formaldehyde assimilation, ribulose monophosphate pathway (module M00345, partly present):
1. D-Ribulose 5-phosphate + Formaldehyde => D-arabino-Hex-3-ulose 6-phosphate. Reaction R05338. No gene is listed for this step.
2. D-arabino-Hex-3-ulose 6-phosphate => D-Fructose 6-phosphate. Reaction R05339. No gene is listed for this step.
3. D-Fructose 6-phosphate => D-Fructose 1,6-bisphosphate. ATP + D-Fructose 6-phosphate <=> ADP + D-Fructose 1,6-bisphosphate (R00756, EC 2.7.1.11). Catalysed by 6-phosphofructokinase 1: MDIS_03415.
4. D-Fructose 1,6-bisphosphate <=> D-Glyceraldehyde 3-phosphate. D-Fructose 1,6-bisphosphate <=> Glycerone phosphate + D-Glyceraldehyde 3-phosphate (R01068, EC 4.1.2.13). Catalysed by fructose-bisphosphate aldolase, class II: MDIS_00070.

Further reactions:
  Glycine => L-Serine. 5,10-Methylenetetrahydrofolate + Glycine + H2O <=> Tetrahydrofolate + L-Serine (R00945, EC 2.1.2.1). Catalysed by glycine hydroxymethyltransferase: glyA (MDIS_00765).
  2-Phospho-D-glycerate <=> Phosphoenolpyruvate. 2-Phospho-D-glycerate <=> Phosphoenolpyruvate + H2O (R00658, EC 4.2.1.11). Catalysed by enolase 1/2/3: MDIS_03630.
  Acetate <=> Acetyl phosphate. ATP + Acetate <=> ADP + Acetyl phosphate (R00315, EC 2.7.2.1). Catalysed by acetate kinase: MDIS_02205.
  Acetyl phosphate <=> Acetyl-CoA. Acetyl-CoA + Orthophosphate <=> CoA + Acetyl phosphate (R00230, EC 2.3.1.8). Catalysed by phosphate acetyltransferase: MDIS_02210.
  L-Serine => 5,10-Methylenetetrahydromethanopterin. L-Serine + 5,6,7,8-Tetrahydromethanopterin <=> 5,10-Methylenetetrahydromethanopterin + Glycine + H2O (R09099, EC 2.1.2.1). Catalysed by glycine hydroxymethyltransferase: glyA.
  2-Phospho-D-glycerate <=> 3-Phospho-D-glycerate (R01518, EC 5.4.2.12). Catalysed by 2,3-bisphosphoglycerate-independent phosphoglycerate mutase: MDIS_03160.
